5,6,7,8-tetrahydromethanopterin biosynthesis in Halosimplex carlsbadense 2-9-1

Class: Cofactor biosynthesis. Proteins placed by automatic annotation (unreviewed entries).

Member: GTP cyclohydrolase IV (EC 3.5.4.39). Genes: mptA (C475_09729, M0CV05)
  GTP + H2O = 7,8-dihydroneopterin 2',3'-cyclic phosphate + formate + diphosphate + H(+) [RHEA:25860]
Member: beta-ribofuranosylphenol 5'-phosphate synthase (EC 2.4.2.54). Genes: C475_08426 (M0CUN6)
  5-phospho-alpha-D-ribose 1-diphosphate + 4-hydroxybenzoate + H(+) = 4-(beta-D-ribofuranosyl)phenol 5'-phosphate + CO2 + diphosphate [RHEA:48556]
